Organism: Deinococcus indicus. Proteins placed by automatic annotation (unreviewed entries).

Sub-pathway: NAD(+) from deamido-NAD(+) (ammonia route)
Step 1 of 1: NAD(+) synthase (EC 6.3.1.5). Genes: nadE (CBQ26_12880, A0A246BI65)
  deamido-NAD(+) + NH4(+) + ATP = AMP + diphosphate + NAD(+) + H(+) [RHEA:21188]

Sub-pathway: iminoaspartate from L-aspartate (oxidase route)
Step 1 of 1: L-aspartate oxidase (EC 1.4.3.16). Genes: CBQ26_06640 (A0A246BQG7)
  L-aspartate + O2 = iminosuccinate + H2O2 [RHEA:25876]

Sub-pathway: nicotinate D-ribonucleotide from nicotinate
Step 1 of 1: nicotinate phosphoribosyltransferase (EC 6.3.4.21). Genes: CBQ26_12870 (A0A246BI93)
  5-phospho-alpha-D-ribose 1-diphosphate + nicotinate + ATP + H2O = nicotinate beta-D-ribonucleotide + ADP + phosphate + diphosphate [RHEA:36163]

Sub-pathway: quinolinate from L-kynurenine
Step 2 of 3: kynureninase (EC 3.7.1.3). Genes: kynU (CBQ26_10215, A0A246BLG7)
  3-hydroxy-L-kynurenine + H2O = 3-hydroxyanthranilate + L-alanine + H(+) [RHEA:25143]
  L-kynurenine + H2O = anthranilate + L-alanine + H(+) [RHEA:16813]

Sub-pathway: quinolinate from iminoaspartate
Step 1 of 1: quinolinate synthase (EC 2.5.1.72). Genes: nadA (CBQ26_06650, A0A246BQH1)
  iminosuccinate + dihydroxyacetone phosphate = quinolinate + phosphate + 2 H2O + H(+) [RHEA:25888]

Sub-pathway: nicotinate D-ribonucleotide from quinolinate
Step 1 of 1: nicotinate-nucleotide diphosphorylase (carboxylating) (EC 2.4.2.19). Genes: CBQ26_06645 (A0A246BQG8)
  nicotinate beta-D-ribonucleotide + CO2 + diphosphate = quinolinate + 5-phospho-alpha-D-ribose 1-diphosphate + 2 H(+) [RHEA:12733]

Pathway: NAD(+) biosynthesis (cofactor biosynthesis) in Deinococcus indicus.
